Organism: Glycomyces artemisiae. Proteins placed by automatic annotation (unreviewed entries).

Sub-pathway: chorismate from D-erythrose 4-phosphate and phosphoenolpyruvate
Step 1 of 7: 3-deoxy-7-phosphoheptulonate synthase (EC 2.5.1.54). Genes: B0I28_10376 (A0A2T0UNV2), B0I28_101499 (A0A2T0UW69)
  D-erythrose 4-phosphate + phosphoenolpyruvate + H2O = 7-phospho-2-dehydro-3-deoxy-D-arabino-heptonate + phosphate [RHEA:14717]
Step 2 of 7: 3-dehydroquinate synthase (EC 4.2.3.4); shikimate kinase (EC 2.7.1.71). Genes: aroB (B0I28_105269, A0A2T0UKZ7)
  7-phospho-2-dehydro-3-deoxy-D-arabino-heptonate = 3-dehydroquinate + phosphate [RHEA:21968]
  shikimate + ATP = 3-phosphoshikimate + ADP + H(+) [RHEA:13121]
Step 3 of 7: 3-dehydroquinate dehydratase (EC 4.2.1.10). Genes: aroQ (B0I28_105270, A0A2T0UL34)
  3-dehydroquinate = 3-dehydroshikimate + H2O [RHEA:21096]
Step 4 of 7: shikimate dehydrogenase (NADP(+)) (EC 1.1.1.25). Genes: aroE (B0I28_108100, A0A2T0UFR5)
  shikimate + NADP(+) = 3-dehydroshikimate + NADPH + H(+) [RHEA:17737]
Step 6 of 7: 3-phosphoshikimate 1-carboxyvinyltransferase (EC 2.5.1.19). Genes: aroA (B0I28_101382, A0A2T0UVU0)
  3-phosphoshikimate + phosphoenolpyruvate = 5-O-(1-carboxyvinyl)-3-phosphoshikimate + phosphate [RHEA:21256]
Step 7 of 7: chorismate synthase (EC 4.2.3.5). Genes: aroC (B0I28_105268, A0A2T0UKT4)
  5-O-(1-carboxyvinyl)-3-phosphoshikimate = chorismate + phosphate [RHEA:21020]

Pathway: chorismate biosynthesis (metabolic intermediate biosynthesis) in Glycomyces artemisiae.
